Organism: Flavobacterium stagni. Proteins placed by automatic annotation (unreviewed entries).

Sub-pathway: UDP from UMP (UMPK route)
Step 1 of 1: UMP kinase (EC 2.7.4.22). Genes: pyrH (EQG61_03860, A0A4Q1KD27)
  UMP + ATP = UDP + ADP [RHEA:24400]

Sub-pathway: CTP from UDP
Step 2 of 2: CTP synthase (glutamine hydrolyzing) (EC 6.3.4.2). Genes: pyrG (EQG61_04620, A0A4Q1KBI9)
  UTP + L-glutamine + ATP + H2O = CTP + L-glutamate + ADP + phosphate + 2 H(+) [RHEA:26426]
  UTP + NH4(+) + ATP = CTP + ADP + phosphate + 2 H(+) [RHEA:16597]
  L-glutamine + H2O = L-glutamate + NH4(+) [RHEA:15889]

Pathway: CTP biosynthesis via de novo pathway (pyrimidine metabolism) in Flavobacterium stagni.
